Glycerophospholipid metabolism in Methanothrix soehngenii GP6

Class: Membrane lipid metabolism. Proteins placed by automatic annotation (unreviewed entries).

Member: geranylgeranylglycerol-phosphate geranylgeranyltransferase (EC 2.5.1.42). Genes: MCON_0147 (F4BUH8)
  sn-3-O-(geranylgeranyl)glycerol 1-phosphate + (2E,6E,10E)-geranylgeranyl diphosphate = 2,3-bis-O-(geranylgeranyl)-sn-glycerol 1-phosphate + diphosphate [RHEA:18109]
Member: sn-glycerol-1-phosphate dehydrogenase (EC 1.1.1.261). Genes: egsA (MCON_1056, F4BZA0)
  sn-glycerol 1-phosphate + NAD(+) = dihydroxyacetone phosphate + NADH + H(+) [RHEA:21412]
  sn-glycerol 1-phosphate + NADP(+) = dihydroxyacetone phosphate + NADPH + H(+) [RHEA:21416]
Member: phosphoglycerol geranylgeranyltransferase (EC 2.5.1.41). Genes: MCON_1916 (F4BW65)
  sn-glycerol 1-phosphate + (2E,6E,10E)-geranylgeranyl diphosphate = sn-3-O-(geranylgeranyl)glycerol 1-phosphate + diphosphate [RHEA:23404]
Member: CDP-2,3-bis-(O-geranylgeranyl)-sn-glycerol synthase (EC 2.7.7.67). Genes: carS (MCON_1076, F4BZJ7)
  2,3-bis-O-(geranylgeranyl)-sn-glycerol 1-phosphate + CTP + H(+) = CDP-2,3-bis-O-(geranylgeranyl)-sn-glycerol + diphosphate [RHEA:25690]
Member: 2,3-bis-O-geranylgeranyl-sn-glycero-phospholipid reductase (EC 1.3.7.11). Genes: MCON_3296 (F4BUY9)
  a 2,3-bis-O-phytanyl-sn-glycerol 1-phospholipid + 8 A = a 2,3-bis-O-(geranylgeranyl)-sn-glycerol 1-phospholipid + 8 AH2 [RHEA:64376]
  CDP-2,3-bis-O-(geranylgeranyl)-sn-glycerol + 8 AH2 = CDP-2,3-bis-O-(phytanyl)-sn-glycerol + 8 A [RHEA:84207]
  archaetidylserine + 8 AH2 = 2,3-bis-O-phytanyl-sn-glycero-3-phospho-L-serine + 8 A [RHEA:84215]
  a 2,3-bis-O-phytanyl-sn-glycerol 1-phospholipid + 8 oxidized 2[4Fe-4S]-[ferredoxin] = a 2,3-bis-O-(geranylgeranyl)-sn-glycerol 1-phospholipid + 8 reduced 2[4Fe-4S]-[ferredoxin] + 16 H(+) [RHEA:54324]
  2,3-bis-O-(phytanyl)-sn-glycerol 1-phosphate + 8 oxidized 2[4Fe-4S]-[ferredoxin] = 2,3-bis-O-(geranylgeranyl)-sn-glycerol 1-phosphate + 8 reduced 2[4Fe-4S]-[ferredoxin] + 16 H(+) [RHEA:36159]
